1,4-dihydroxy-2-naphthoate biosynthesis in Actinomyces howellii

Class: Quinol/quinone metabolism. Proteins placed by automatic annotation (unreviewed entries).

Sub-pathway: 1,4-dihydroxy-2-naphthoate from chorismate
Step 2 of 7: 2-succinyl-5-enolpyruvyl-6-hydroxy-3-cyclohexene-1-carboxylic-acid synthase (EC 2.2.1.9). Genes: menD (NCTC11636_02290, A0A448HJD5)
  isochorismate + 2-oxoglutarate + H(+) = 5-enolpyruvoyl-6-hydroxy-2-succinyl-cyclohex-3-ene-1-carboxylate + CO2 [RHEA:25593]
Step 4 of 7: o-succinylbenzoate synthase (EC 4.2.1.113). Genes: ykfB (NCTC11636_02289, A0A3S4R2C5)
  (1R,6R)-6-hydroxy-2-succinyl-cyclohexa-2,4-diene-1-carboxylate = 2-succinylbenzoate + H2O [RHEA:10196]
Step 6 of 7: 1,4-dihydroxy-2-naphthoyl-CoA synthase (EC 4.1.3.36). Genes: menB (NCTC11636_02288, A0A448HJU1)
  2-succinylbenzoyl-CoA + H(+) = 1,4-dihydroxy-2-naphthoyl-CoA + H2O [RHEA:26562]
